Organism: Stackebrandtia albiflava. Proteins placed by automatic annotation (unreviewed entries).

Sub-pathway: (R)-pantoate from 3-methyl-2-oxobutanoate
Step 1 of 2: 3-methyl-2-oxobutanoate hydroxymethyltransferase (EC 2.1.2.11). Genes: panB (LX16_4674, A0A562UQJ2)
  (6R)-5,10-methylene-5,6,7,8-tetrahydrofolate + 3-methyl-2-oxobutanoate + H2O = 2-dehydropantoate + (6S)-5,6,7,8-tetrahydrofolate [RHEA:11824]

Sub-pathway: beta-alanine from L-aspartate
Step 1 of 1: aspartate 1-decarboxylase (EC 4.1.1.11). Genes: panD (LX16_2391, A0A562V1A7)
  L-aspartate + H(+) = beta-alanine + CO2 [RHEA:19497]

Sub-pathway: (R)-pantothenate from (R)-pantoate and beta-alanine
Step 1 of 1: pantoate--beta-alanine ligase (AMP-forming) (EC 6.3.2.1). Genes: panC (LX16_2392, A0A562V1D9)
  (R)-pantoate + beta-alanine + ATP = (R)-pantothenate + AMP + diphosphate + H(+) [RHEA:10912]

Pathway: (R)-pantothenate biosynthesis (cofactor biosynthesis) in Stackebrandtia albiflava.
